IMP biosynthesis via de novo pathway in Roseococcus suduntuyensis

Class: Purine metabolism. Proteins placed by automatic annotation (unreviewed entries).

Sub-pathway: IMP from 5-formamido-1-(5-phospho-D-ribosyl)imidazole-4-carboxamide
Step 1 of 1: IMP cyclohydrolase (EC 3.5.4.10); phosphoribosylaminoimidazolecarboxamide formyltransferase (EC 2.1.2.3). Genes: purH (GGQ83_001137, A0A840A934)
  IMP + H2O = 5-formamido-1-(5-phospho-D-ribosyl)imidazole-4-carboxamide [RHEA:18445]
  (6R)-10-formyltetrahydrofolate + 5-amino-1-(5-phospho-beta-D-ribosyl)imidazole-4-carboxamide = 5-formamido-1-(5-phospho-D-ribosyl)imidazole-4-carboxamide + (6S)-5,6,7,8-tetrahydrofolate [RHEA:22192]

Sub-pathway: N(1)-(5-phospho-D-ribosyl)glycinamide from 5-phospho-alpha-D-ribose 1-diphosphate
Step 1 of 2: amidophosphoribosyltransferase (EC 2.4.2.14). Genes: purF (GGQ83_000760, A0A840AAP6)
  5-phospho-beta-D-ribosylamine + L-glutamate + diphosphate = 5-phospho-alpha-D-ribose 1-diphosphate + L-glutamine + H2O [RHEA:14905]
Step 2 of 2: phosphoribosylamine--glycine ligase (EC 6.3.4.13). Genes: purD (GGQ83_001820, A0A840AD20)
  5-phospho-beta-D-ribosylamine + glycine + ATP = N(1)-(5-phospho-beta-D-ribosyl)glycinamide + ADP + phosphate + H(+) [RHEA:17453]

Sub-pathway: N(2)-formyl-N(1)-(5-phospho-D-ribosyl)glycinamide from N(1)-(5-phospho-D-ribosyl)glycinamide (10-formyl THF route)
Step 1 of 1: phosphoribosylglycinamide formyltransferase 1 (EC 2.1.2.2). Genes: purN (GGQ83_002988, A0A840AG67)
  N(1)-(5-phospho-beta-D-ribosyl)glycinamide + (6R)-10-formyltetrahydrofolate = N(2)-formyl-N(1)-(5-phospho-beta-D-ribosyl)glycinamide + (6S)-5,6,7,8-tetrahydrofolate + H(+) [RHEA:15053]

Sub-pathway: 5-amino-1-(5-phospho-D-ribosyl)imidazole from N(2)-formyl-N(1)-(5-phospho-D-ribosyl)glycinamide
Step 1 of 2: phosphoribosylformylglycinamidine synthase (EC 6.3.5.3). Genes: purS (GGQ83_001865, A0A840A8P9), purL (GGQ83_001859, A0A840AC04)
  N(2)-formyl-N(1)-(5-phospho-beta-D-ribosyl)glycinamide + L-glutamine + ATP + H2O = 2-formamido-N(1)-(5-O-phospho-beta-D-ribosyl)acetamidine + L-glutamate + ADP + phosphate + H(+) [RHEA:17129]
Step 1 of 2: phosphoribosylformylglycinamidine synthase (EC 6.3.5.3); glutaminase (EC 3.5.1.2). Genes: purQ (GGQ83_001862, A0A840AEB6)
  N(2)-formyl-N(1)-(5-phospho-beta-D-ribosyl)glycinamide + L-glutamine + ATP + H2O = 2-formamido-N(1)-(5-O-phospho-beta-D-ribosyl)acetamidine + L-glutamate + ADP + phosphate + H(+) [RHEA:17129]
  L-glutamine + H2O = L-glutamate + NH4(+) [RHEA:15889]
Step 2 of 2: phosphoribosylformylglycinamidine cyclo-ligase (EC 6.3.3.1). Genes: purM (GGQ83_002987, A0A840AHH2)
  2-formamido-N(1)-(5-O-phospho-beta-D-ribosyl)acetamidine + ATP = 5-amino-1-(5-phospho-beta-D-ribosyl)imidazole + ADP + phosphate + H(+) [RHEA:23032]

Sub-pathway: 5-amino-1-(5-phospho-D-ribosyl)imidazole-4-carboxylate from 5-amino-1-(5-phospho-D-ribosyl)imidazole (N5-CAIR route)
Step 1 of 2: 5-(carboxyamino)imidazole ribonucleotide synthase (EC 6.3.4.18). Genes: purK (GGQ83_003399, A0A840AGB7)
  5-amino-1-(5-phospho-beta-D-ribosyl)imidazole + hydrogencarbonate + ATP = 5-carboxyamino-1-(5-phospho-D-ribosyl)imidazole + ADP + phosphate + 2 H(+) [RHEA:19317]
Step 2 of 2: 5-(carboxyamino)imidazole ribonucleotide mutase (EC 5.4.99.18). Genes: purE (GGQ83_003400, A0A840AH88)
  5-carboxyamino-1-(5-phospho-D-ribosyl)imidazole + H(+) = 5-amino-1-(5-phospho-D-ribosyl)imidazole-4-carboxylate [RHEA:13193]

Sub-pathway: 5-amino-1-(5-phospho-D-ribosyl)imidazole-4-carboxamide from 5-amino-1-(5-phospho-D-ribosyl)imidazole-4-carboxylate
Step 1 of 2: phosphoribosylaminoimidazolesuccinocarboxamide synthase (EC 6.3.2.6). Genes: purC (GGQ83_001866, A0A840AA94)
  5-amino-1-(5-phospho-D-ribosyl)imidazole-4-carboxylate + L-aspartate + ATP = (2S)-2-[5-amino-1-(5-phospho-beta-D-ribosyl)imidazole-4-carboxamido]succinate + ADP + phosphate + 2 H(+) [RHEA:22628]
Step 2 of 2: adenylosuccinate lyase (EC 4.3.2.2). Genes: GGQ83_001872 (A0A840AEC7)
  (2S)-2-[5-amino-1-(5-phospho-beta-D-ribosyl)imidazole-4-carboxamido]succinate = 5-amino-1-(5-phospho-beta-D-ribosyl)imidazole-4-carboxamide + fumarate [RHEA:23920]
  N(6)-(1,2-dicarboxyethyl)-AMP = fumarate + AMP [RHEA:16853]
